Pantothenate/CoA biosynthesis in Tetragenococcus halophilus NBRC 12172

Genome GCF_000283615.1 (Bacilli); 5 of 13 orthologous groups present.

- PanE, Ketopantoate reductase (COG1893; EC 1.1.1.169): TEH_RS05050 (WP_014124427.1, 313 aa), TEH_RS07685 (WP_014124954.1, 312 aa)
- CoaA, Pantothenate kinase (COG1072; EC 2.7.1.33): TEH_RS11295 (WP_014125666.1, 307 aa)
- CoaBC, Phosphopantothenoylcysteine synthetase (COG0452; EC 4.1.1.36;EC 6.3.2.5): TEH_RS09140 (WP_014125246.1, 248 aa), TEH_RS09145 (WP_014125247.1, 184 aa)
- CoaD, Phosphopantetheine adenylyltransferase (COG0669; EC 2.7.7.3): TEH_RS07355 (WP_014124891.1, 164 aa)
- CoaE, Dephospho-CoA kinase (COG0237; EC 2.7.1.24): TEH_RS07295 (WP_014124879.1, 198 aa)
Not found in this genome: PanB (COG0413), PanD (COG0853), GadA (COG0076), PanC (COG0414), aPPS (COG1701), PanK (COG5146), PoK (COG1829), CAB4 (COG1019)
